Organism: Nitrososphaera viennensis EN76, genome GCF_000698785.1 (Nitrososphaerota); 5 of 14 orthologous groups of one pathway present.

- ArlA, Archaellin (archaeal flagellin) ArlA/FlaB (COG1681): NVIE_RS04760 (WP_075054267.1, 224 aa), NVIE_RS04830 (WP_075054280.1, 218 aa), NVIE_RS04835 (WP_075054281.1, 230 aa)
- ArlJ, Archaellum membrane component ArlJ/FlaJ (COG1955): NVIE_RS04570 (WP_075054235.1, 716 aa), NVIE_RS04860 (WP_084790627.1, 500 aa)
- ArlH, Archaellum ATP-binding component ArlH/FlaH (COG2874): NVIE_RS04855 (WP_075054285.1, 234 aa)
- ArlG, Archaellum component ArlG, ArlG/FlaF/FlaG flagellin family (COG3354): NVIE_RS04845 (WP_075054283.1, 156 aa)
- ArnR, Transcriptional regulator of archaellar expression ArnR (COG4742): NVIE_RS04135 (WP_075054156.1, 276 aa), NVIE_RS06895 (WP_075054621.1, 267 aa), NVIE_RS12625 (WP_075055571.1, 131 aa), NVIE_RS12635 (WP_075055573.1, 296 aa), NVIE_RS13980 (WP_075055805.1, 271 aa)
Not found in this genome: ArlD (COG3351), ArlC (COG3352), ArlF (COG3353), AbfR1 (COG3355), ArlK (COG6082), ArlX (COG6090), CheF (COG2469), EarA (COG3373), TbsP (COG6084)

Pathway or system: Archaella.
